MapMan bin: RNA processing > organelle machinery > RNA homeostasis > ribonuclease activities > phosphorolytic exoribonuclease (PNP)
Species: Spirodela polyrhiza
Database: MapMan bin assignment (MapMan store resource 545)
Identifier: 16.6.3.1.4
Parent bin: RNA processing > organelle machinery > RNA homeostasis > ribonuclease activities

Genes assigned to this bin (2):
- spipo2g0010000
- spipo8g0057000
